# Multi-process regulation > phosphatidylinositol and inositol phosphate system > degradation > phosphatidylinositol phospholipase C (PI-PLC)

Organism: Olea europaea
Source: MapMan bin assignment (PLAZA 5.0)

Genes assigned to this bin (5):
- Oeu009716.1
- Oeu025160.2
- Oeu025161.1
- Oeu025638.1
- Oeu034564.1

Identifier: 27.5.2.8
Parent bin: Multi-process regulation > phosphatidylinositol and inositol phosphate system > degradation
